RNA polymerase in Kinneretia DAIF2

Genome GCF_015624425.1 (Betaproteobacteria); 8 of 16 orthologous groups present.

- RpoA, DNA-directed RNA polymerase, alpha subunit/40 kD subunit (COG0202): G8A07_RS04055 (WP_124448780.1, 329 aa)
- RpoB, DNA-directed RNA polymerase, beta subunit/140 kD subunit (COG0085): G8A07_RS03880 (WP_195795798.1, 1373 aa)
- RpoC, DNA-directed RNA polymerase, beta' subunit/160 kD subunit (COG0086): G8A07_RS03885 (WP_195795799.1, 1406 aa)
- RpoD, DNA-directed RNA polymerase, sigma subunit (sigma70/sigma32) (COG0568): G8A07_RS06880 (WP_195796316.1, 305 aa), G8A07_RS11605 (WP_195797140.1, 653 aa), G8A07_RS17065 (WP_249937030.1, 347 aa), G8A07_RS19250 (WP_195793601.1, 739 aa)
- RpoE, DNA-directed RNA polymerase specialized sigma subunit, sigma24 family (COG1595): G8A07_RS01180 (WP_195795320.1, 313 aa), G8A07_RS01190 (WP_249937187.1, 341 aa), G8A07_RS01215 (WP_195795326.1, 174 aa), G8A07_RS02490 (WP_195795553.1, 189 aa), G8A07_RS05090 (WP_195796009.1, 193 aa), G8A07_RS05245 (WP_195796038.1, 169 aa), G8A07_RS07315 (WP_195797646.1, 202 aa), G8A07_RS10235 (WP_195796899.1, 168 aa), G8A07_RS11345 (WP_249937303.1, 193 aa), G8A07_RS13495 (WP_195797471.1, 187 aa), G8A07_RS13800 (WP_195792631.1, 339 aa), G8A07_RS16460 (WP_195793111.1, 179 aa), G8A07_RS17350 (WP_195793267.1, 194 aa), G8A07_RS19880 (WP_195793710.1, 188 aa), G8A07_RS21855 (WP_195794062.1, 176 aa), G8A07_RS22395 (WP_195794158.1, 173 aa), G8A07_RS24090 (WP_195794454.1, 435 aa), G8A07_RS25090 (WP_195794629.1, 170 aa)
- RpoN, DNA-directed RNA polymerase specialized sigma subunit, sigma54 homolog (COG1508): G8A07_RS15285 (WP_249937011.1, 465 aa), G8A07_RS25870 (WP_195794776.1, 502 aa)
- RpoZ, DNA-directed RNA polymerase, subunit K/omega (COG1758): G8A07_RS18455 (WP_077036989.1, 67 aa)
- FliA, DNA-directed RNA polymerase specialized sigma subunit (COG1191): G8A07_RS09515 (WP_195797687.1, 237 aa), G8A07_RS15390 (WP_195792913.1, 242 aa), G8A07_RS18225 (WP_195793422.1, 268 aa)
Not found in this genome: RpoE (COG3343), RpoEps (COG5503), RpoF (COG1460), RPB5 (COG2012), RPB7 (COG1095), RPB9 (COG1594), RPB11 (COG1761), RPC10 (COG1996)
